# Aminoacyl-tRNA biosynthesis - Pseudoxanthomonas koreensis
KEGG pathway pkq00970
Organism: Pseudoxanthomonas koreensis (Prokaryotes > Bacteria > other Gammaproteobacteria > Pseudoxanthomonas)
Genes are placed on KEGG's reference pathway by orthology. The organism may not use every step.
Only part of this genome's gene assignments is listed here.
Class: Genetic Information Processing > Translation

[Reactions]
L-Tyrosine => L-Tyrosyl-tRNA(Tyr). ATP + L-Tyrosine + tRNA(Tyr) <=> AMP + Diphosphate + L-Tyrosyl-tRNA(Tyr) (R02918, EC 6.1.1.1). Catalysed by tyrosyl-tRNA synthetase: tyrS (ACEJ41_12195).
L-Alanine => L-Alanyl-tRNA. ATP + L-Alanine + tRNA(Ala) <=> AMP + Diphosphate + L-Alanyl-tRNA (R03038, EC 6.1.1.7). Catalysed by alanyl-tRNA synthetase: alaS (ACEJ41_08545).
L-Arginine => L-Arginyl-tRNA(Arg). ATP + L-Arginine + tRNA(Arg) <=> AMP + Diphosphate + L-Arginyl-tRNA(Arg) (R03646, EC 6.1.1.19). Catalysed by arginyl-tRNA synthetase: argS (ACEJ41_12275).
L-Asparagine => L-Asparaginyl-tRNA(Asn). ATP + L-Asparagine + tRNA(Asn) <=> AMP + Diphosphate + L-Asparaginyl-tRNA(Asn) (R03648, EC 6.1.1.22). Catalysed by asparaginyl-tRNA synthetase: asnS (ACEJ41_07865).
L-Cysteine => L-Cysteinyl-tRNA(Cys). ATP + L-Cysteine + tRNA(Cys) <=> AMP + Diphosphate + L-Cysteinyl-tRNA(Cys) (R03650, EC 6.1.1.16). Catalysed by cysteinyl-tRNA synthetase: cysS (ACEJ41_05235).
Glycine => Glycyl-tRNA(Gly). ATP + Glycine + tRNA(Gly) <=> AMP + Diphosphate + Glycyl-tRNA(Gly) (R03654, EC 6.1.1.14). Catalysed by glycyl-tRNA synthetase alpha chain: glyQ (ACEJ41_12680); glycyl-tRNA synthetase beta chain: glyS (ACEJ41_12685).
L-Histidine => L-Histidyl-tRNA(His). ATP + L-Histidine + tRNA(His) <=> AMP + Diphosphate + L-Histidyl-tRNA(His) (R03655, EC 6.1.1.21). Catalysed by histidyl-tRNA synthetase: hisS (ACEJ41_07805).
L-Isoleucine => L-Isoleucyl-tRNA(Ile). ATP + L-Isoleucine + tRNA(Ile) <=> AMP + Diphosphate + L-Isoleucyl-tRNA(Ile) (R03656, EC 6.1.1.5). Catalysed by isoleucyl-tRNA synthetase: ileS (ACEJ41_08710).
L-Leucine => L-Leucyl-tRNA. ATP + L-Leucine + tRNA(Leu) <=> AMP + Diphosphate + L-Leucyl-tRNA (R03657, EC 6.1.1.4). Catalysed by leucyl-tRNA synthetase: leuS (ACEJ41_03590).
L-Lysine => L-Lysyl-tRNA. ATP + L-Lysine + tRNA(Lys) <=> AMP + Diphosphate + L-Lysyl-tRNA (R03658, EC 6.1.1.6). Catalysed by lysyl-tRNA synthetase, class II: lysS (ACEJ41_05045).
L-Methionine => L-Methionyl-tRNA. ATP + L-Methionine + tRNA(Met) <=> AMP + Diphosphate + L-Methionyl-tRNA (R03659, EC 6.1.1.10). Catalysed by methionyl-tRNA synthetase: metG (ACEJ41_04570).
L-Methionyl-tRNA + 10-Formyltetrahydrofolate <=> Tetrahydrofolate + N-Formylmethionyl-tRNA (R03940, EC 2.1.2.9). Catalysed by methionyl-tRNA formyltransferase: fmt (ACEJ41_11975).
L-Phenylalanine => L-Phenylalanyl-tRNA(Phe). ATP + L-Phenylalanine + tRNA(Phe) <=> AMP + Diphosphate + L-Phenylalanyl-tRNA(Phe) (R03660, EC 6.1.1.20). Catalysed by phenylalanyl-tRNA synthetase alpha chain: pheS (ACEJ41_04370); phenylalanyl-tRNA synthetase beta chain: pheT (ACEJ41_04375).
L-Serine => L-Seryl-tRNA(Ser). ATP + L-Serine + tRNA(Ser) <=> AMP + Diphosphate + L-Seryl-tRNA(Ser) (R03662, EC 6.1.1.11). Catalysed by seryl-tRNA synthetase: serS (ACEJ41_05860).
L-Threonine => L-Threonyl-tRNA(Thr). ATP + L-Threonine + tRNA(Thr) <=> AMP + Diphosphate + L-Threonyl-tRNA(Thr) (R03663, EC 6.1.1.3). Catalysed by threonyl-tRNA synthetase: thrS (ACEJ41_04350).
L-Aspartate => L-Aspartyl-tRNA(Asp). tRNA(Asp) + L-Aspartate + ATP <=> L-Aspartyl-tRNA(Asp) + Diphosphate + AMP (R05577, EC 6.1.1.12). Catalysed by aspartyl-tRNA synthetase: aspS (ACEJ41_02260).
L-Glutamate => L-Glutamyl-tRNA(Glu). tRNA(Glu) + L-Glutamate + ATP <=> L-Glutamyl-tRNA(Glu) + Diphosphate + AMP (R05578, EC 6.1.1.17). Catalysed by glutamyl-tRNA synthetase: gltX (ACEJ41_03550).
L-Serine => L-Seryl-tRNA(Sec). ATP + L-Serine + tRNA(Sec) <=> AMP + Diphosphate + L-Seryl-tRNA(Sec) (R08218, EC 6.1.1.11). Catalysed by seryl-tRNA synthetase: serS.

[Other genes on the map]
ACEJ41_12625: tRNA-Ile [K14227]
ACEJ41_04425: tRNA-Phe [K14231]
ACEJ41_03165: tRNA-Tyr [K14236]
